Organism: Daucus carota
Source: MapMan bin assignment (PLAZA 5.0)

Genes assigned to this bin (1):
- DCAR_007266

MapMan bin: RNA biosynthesis > RNA polymerase II-dependent transcription > transcription elongation > ELONGATOR transcription elongation complex > component ELP2
Identifier: 15.3.5.2.2
Parent bin: RNA biosynthesis > RNA polymerase II-dependent transcription > transcription elongation > ELONGATOR transcription elongation complex
